Heme O biosynthesis in Zobellella denitrificans

Class: Porphyrin-containing compound metabolism. Proteins placed by automatic annotation (unreviewed entries).

Sub-pathway: heme O from protoheme
Step 1 of 1: heme o synthase (EC 2.5.1.141). Genes: cyoE (AN401_00890, A0A231N187)
  heme b + (2E,6E)-farnesyl diphosphate + H2O = Fe(II)-heme o + diphosphate [RHEA:28070]
